Organism: cyanobacterium endosymbiont of Braarudosphaera bigelowii, genome GCF_020885515.1 (Cyanobacteriota); 4 of 12 orthologous groups of one pathway present.

- ModA, ABC-type molybdate transport system, periplasmic component (COG0725): LPC16_RS01925 (WP_229637538.1, 264 aa)
- ModB, ABC-type molybdate transport system, permease component (COG4149): LPC16_RS04565 (WP_229636972.1, 652 aa)
- MoaD, Molybdopterin synthase sulfur carrier subunit MoaD (COG1977; EC 2.8.1.12): LPC16_RS00745 (WP_229637379.1, 91 aa)
- ThiF, Molybdopterin biosynthesis adenylyltransferase (COG0476; EC 2.7.7.80): LPC16_RS04545 (WP_040054940.1, 248 aa), LPC16_RS05580 (WP_229637204.1, 390 aa)
Not found in this genome: ModC (COG4148), MoaA (COG2896), MoaC (COG0315), MoaE (COG0314), MobA (COG0746), MobB (COG1763), MoeA (COG0303), MoaB (COG0521)

Pathway or system: Molybdopterin biosynthesis.
